Pathway: Peroxisome - Actinomadura citrea
KEGG pathway acir04146
Organism: Actinomadura citrea (Prokaryotes > Bacteria > Actinomycetota > Actinomadura)
Projected from a reference pathway through KEGG orthologs, so not all of it need apply to this organism.
Class: Cellular Processes > Transport and catabolism

Genes
- OG979_23435: NADP-dependent isocitrate dehydrogenase [K00031; EC 1.1.1.42]
- OG979_38420: hypothetical protein [K00232; EC 1.3.3.6]
- OG979_08555: choline/carnitine O-acyltransferase [K00624; EC 2.3.1.7]
- OG979_01990: FAD-binding oxidoreductase [K00803; EC 2.5.1.26]
- OG979_31690: FAD-binding oxidoreductase [K00803; EC 2.5.1.26]
- OG979_02725: hydroxymethylglutaryl-CoA lyase [K01640; EC 4.1.3.4]
- OG979_36020: hydroxymethylglutaryl-CoA lyase [K01640; EC 4.1.3.4]
- OG979_32420: CoA transferase [K01796; EC 5.1.99.4]
- OG979_02695: AMP-binding protein [K01897; EC 6.2.1.3]
- OG979_04595: long-chain fatty acid--CoA ligase [K01897; EC 6.2.1.3]
- OG979_24565: acyl-CoA synthetase [K01897; EC 6.2.1.3]
- OG979_27340: AMP-binding protein [K01897; EC 6.2.1.3]
- OG979_29320: long-chain fatty acid--CoA ligase [K01897; EC 6.2.1.3]
- OG979_30590: AMP-binding protein [K01897; EC 6.2.1.3]
- OG979_35425: AMP-binding protein [K01897; EC 6.2.1.3]
- nudC (OG979_08940): NAD(+) diphosphatase [K03426; EC 3.6.1.22]
- OG979_03045: catalase [K03781; EC 1.11.1.6]
- OG979_19950: superoxide dismutase [K04564; EC 1.15.1.1]
